A KEGG organism pathway
Organism: Flavisolibacter ginsenosidimutans (Prokaryotes > Bacteria > Bacteroidota > Flavisolibacter)
Projected from a reference pathway through KEGG orthologs, so not all of it need apply to this organism.

## Reactions
* Chloroacetaldehyde => Chloroacetic acid. Chloroacetaldehyde + NAD+ + H2O <=> Chloroacetic acid + NADH + H+ (R05286, EC 1.2.1.3). Catalysed by aldehyde dehydrogenase (NAD+): FSB75_15310.
* Chloroacetic acid => Glycolate. Chloroacetic acid + H2O <=> Glycolate + Hydrochloric acid (R05287, EC 3.8.1.2). Catalysed by 2-haloacid dehalogenase: FSB75_09690.
* trans-3-Chloro-2-propene-1-ol => trans-3-Chloroallyl aldehyde. trans-3-Chloro-2-propene-1-ol + NAD+ <=> trans-3-Chloroallyl aldehyde + NADH + H+ (R05233, EC 1.1.1.1). Catalysed by S-(hydroxymethyl)glutathione dehydrogenase / alcohol dehydrogenase: FSB75_11245.
* trans-3-Chloroallyl aldehyde => trans-3-Chloroacrylic acid. trans-3-Chloroallyl aldehyde + H2O <=> trans-3-Chloroacrylic acid + 2 H+ (R05237, EC 1.2.1.3). Catalysed by aldehyde dehydrogenase (NAD+): FSB75_15310.
* cis-3-Chloro-2-propene-1-ol => cis-3-Chloroallyl aldehyde. cis-3-Chloro-2-propene-1-ol + NAD+ <=> cis-3-Chloroallyl aldehyde + NADH + H+ (R05234, EC 1.1.1.1). Catalysed by S-(hydroxymethyl)glutathione dehydrogenase / alcohol dehydrogenase: FSB75_11245.
* cis-3-Chloroallyl aldehyde => cis-3-Chloroacrylic acid. cis-3-Chloroallyl aldehyde + H2O <=> cis-3-Chloroacrylic acid + 2 H+ (R05238, EC 1.2.1.3). Catalysed by aldehyde dehydrogenase (NAD+): FSB75_15310.

This pathway is Chloroalkane and chloroalkene degradation - Flavisolibacter ginsenosidimutans.
KEGG pathway fgg00625
Class: Metabolism > Xenobiotics biodegradation and metabolism
